Cell wall polysaccharide biosynthesis in Corynebacterium genitalium ATCC 33030

Class: Cell wall biogenesis. Proteins placed by automatic annotation (unreviewed entries).

Other members. Genes: HMPREF0291_10491 (D7WBK2)
